Wybutosine-tRNA(Phe) biosynthesis in Nothobranchius furzeri

Class: tRNA modification. Proteins placed by automatic annotation (unreviewed entries).

Member: tRNA 4-demethylwyosine synthase (AdoMet-dependent) (EC 4.1.3.44). Genes: TYW1 (A0A8C6LLZ1)
  N(1)-methylguanosine(37) in tRNA(Phe) + pyruvate + S-adenosyl-L-methionine = 4-demethylwyosine(37) in tRNA(Phe) + 5'-deoxyadenosine + L-methionine + CO2 + H2O [RHEA:36347]
Member: tRNA(Phe) 7-[(3-amino-3-carboxypropyl)-4-demethylwyosine(37)-N(4)]-methyltransferase (EC 2.1.1.282). Genes: TYW3 (A0A1A8UBF5)
  4-demethyl-7-[(3S)-3-amino-3-carboxypropyl]wyosine(37) in tRNA(Phe) + S-adenosyl-L-methionine = 7-[(3S)-3-amino-3-carboxypropyl]wyosine(37) in tRNA(Phe) + S-adenosyl-L-homocysteine + H(+) [RHEA:36635]
Member: tRNA(Phe) [7-(3-amino-3-carboxypropyl)wyosine(37)-O]-methyltransferase (EC 2.1.1.290); tRNA(Phe) {7-[3-amino-3-(methoxycarbonyl)propyl]wyosine(37)-N}-methoxycarbonyltransferase (EC 2.3.1.231). Genes: LCMT2 (A0A8C6L0G0)
  7-[(3S)-3-amino-3-carboxypropyl]wyosine(37) in tRNA(Phe) + S-adenosyl-L-methionine = 7-[(3S)-(3-amino-3-methoxycarbonyl)propyl]wyosine(37) in tRNA(Phe) + S-adenosyl-L-homocysteine [RHEA:36903]
  7-[(3S)-(3-amino-3-methoxycarbonyl)propyl]wyosine(37) in tRNA(Phe) + S-adenosyl-L-methionine + CO2 = wybutosine(37) in tRNA(Phe) + S-adenosyl-L-homocysteine + 2 H(+) [RHEA:37119]
